Organism: Actinotalea fermentans. Proteins placed by automatic annotation (unreviewed entries).

Other members. Genes: AFE02nite_17010 (A0A511YXP4)

Pathway: methylamine degradation (one-carbon metabolism) in Actinotalea fermentans.
